MapMan bin: Protein modification > phosphorylation > protein aspartate phosphatase superfamily > FCP phosphatase families > subcluster B phosphatase
Species: Salvia bowleyana
Database: MapMan bin assignment (PLAZA 5.0)
Identifier: 18.4.26.1.1
Parent bin: Protein modification > phosphorylation > protein aspartate phosphatase superfamily > FCP phosphatase families

Genes assigned to this bin (2):
- SalBow2G2467
- SalBow8G0577
